MapMan bin: Nutrient uptake > phosphorus assimilation > phosphate uptake > phosphate transporter (PHT1)
Species: Oryza sativa ssp. japonica
Database: MapMan bin assignment (PLAZA 5.0)
Identifier: 25.3.2.1
Parent bin: Nutrient uptake > phosphorus assimilation > phosphate uptake

Genes assigned to this bin (13):
LOC4324187, LOC4331542, LOC4331634, LOC4331635, LOC4331637, LOC4335113, LOC4335115, LOC4335116, LOC4340904, LOC4346342, LOC4348740, LOC4348741, LOC9267349
